Plant polysaccharide degradation in Bacteroides ovatus ERR1204053
Subsystem of AGORA2 Bacteroides ovatus ERR1204053, a genome-scale metabolic model of Bacteroides ovatus ERR1204053, version 2.01. It holds 21 reactions and 6 genes.

1. Alginate degradation, assumed extracellular, periplasmatic (ALGIN_DEGepp)
   Alginic acid, polymer of (LGulA)3 (ManA)3 + 6 H2O => 3 L-Guluronic acid + 6 H+ + 3 D-Mannuronic acid  (periplasm)

2. arabinotriose arabinosidase, periplasmatic (ARABASE3epp)
   Arabinotriose + 2 H2O => 3 L-arabinose  (periplasm)

3. Arabinan degradation, extracellular, periplasmatic (ARABINANASEepp)
   Arabinan + 100 H2O => 97 L-arabinose + D-Galactose + 2 D-Galacturonate + L-Rhamnose  (periplasm)

4. Arabinogalactan degradation by beta-galactosidase, endo-arabinofuranosidase and beta-glucuronidase, extracellular/periplasmatic,... <Preview truncated at 128 characters> (ARABINOGALASEepp)
   Larch arabinogalactan + 659 H2O => 92 L-arabinose + 552 D-Galactose + 15 D-glucuronate + 15 H+  (periplasm)

5. Arabinoxylan degradation, gut microbiota specific, periplasmatic (ARABINOXYL_DEGepp)
   Arabinoxylan + 53 H2O => 18 L-arabinose + 3 D-Galactose + 3 D-glucose + 30 aldehydo-D-xylose  (periplasm)

6. beta-glucan degradation, assumed extracellular, periplasmatic (BGLC_DEGepp)
   beta-glucans + 199999 H2O => 200000 D-glucose  (periplasm)

7. alpha-dextrin endo-1,6-alpha-glucosidase/ pullulanase, periplasmatic (DEXTRAN40epp)
   Dextran 40, 1,6-alpha-D-Glucan + 40 H2O => 40 Maltose  (periplasm)

8. Galactomannan degradation, assumed extracellular, periplasmatic (GALMANNAN_DEGepp)
   Carob galactomannan + 999 H2O => 220 D-Galactose + 780 D-Mannose  (periplasm)

9. Glucomannan degradation, assumed extracellular, periplasmatic (GLCMANNAN_DEGepp)
   Konjac glucomannan + 428 H2O => 286 D-Galactose + 143 D-glucose  (periplasm)

10. Homogalacturonan degradation (citrus HG, 100 residues), periplasmatic (HOMOGALASEepp)
   100 H2O + Homogalacturonan, 100 galacturonate residues. Assumed to be methylated/ acetylated in every 5th residue. Citrus HG consists of 7... <Preview truncated at 128 characters> => 20 Acetate + 100 D-Galacturonate + 20 methanol  (periplasm)

11. Inulin degradation, extracellular, periplasmatic (INULINASEepp)
   25 H2O + Chicory inulin => 25 D-Fructose + Kestopentaose (4 fru, 1 glc inulin-type fructo-oligosaccharide)  (periplasm)

12. Pectic galactan (potato) diffusion periplasmatic (PECTICGALtex)
   Pectic galactan (potato), gal: arab-L: rmn: galur = 78: 9: 4: 9 (www.megazyme.com). Assumed to consist of 100 sugars per macromo... <Preview truncated at 128 characters> [extracellular space] <=> Pectic galactan (potato), gal: arab-L: rmn: galur = 78: 9: 4: 9 (www.megazyme.com). Assumed to consist of 100 sugars per macromo... <Preview truncated at 128 characters> [periplasm]

13. Pectic galactan (potato) degradation, extracellular, periplasmatic (PECTICGALASEepp)
   99 H2O + Pectic galactan (potato), gal: arab-L: rmn: galur = 78: 9: 4: 9 (www.megazyme.com). Assumed to consist of 100 sugars per macromo... <Preview truncated at 128 characters> => 2 Acetate + 9 L-arabinose + 78 D-Galactose + 9 D-Galacturonate + 2 methanol + 4 L-Rhamnose  (periplasm)

14. Pectin degradation, periplasmatic (PECTIN_DEGepp)
   390 H2O + H+ + pectins => 390 D-Galacturonate + 195 methanol  (periplasm)

15. Rhamnogalacturonan II degradation, extracellular, periplasmatic (RHAMNOGALURASEe_IIpp)
   52 H2O + Wine rhamnogalacturonan II, MW ~ 5-10 kDa, 37% galur, 16% rmn, 3% fuc-L, 11% arab-L, 6% gal, 5% glcur, 4% 2omfuc, 3% 2omxyl, 6% ... <Preview truncated at 128 characters> => 2 2-o-methylfucose (rare sugar in rhamnogalacturonan II) + 2 2-O-methylxylose (rare sugar in rhamnogalacturonan II) + 2 3-deoxy-d-lyxo-heptulosaric acid (rare sugar in rhamnogalacturonan II) + Aceric acid (3-C-carboxy-5-deoxy-l-xylose) (rare sugar in rhamnogalacturonan II) + 3 D-Apiose (rare sugar in rhamnogalacturonan II) + 6 L-arabinose + 2 L-fucose + 3 D-Galactose + 19 D-Galacturonate + 3 D-glucuronate + 2 3-Deoxy-D-manno-2-octulosonate + 8 L-Rhamnose  (periplasm)

16. Rhamnogalacturonan I degradation, extracellular, periplasmatic (RHAMNOGALURASEe_Ipp)
   979 H2O + Potato rhamnogalacturonan I, MW assumed ~200000, 62 galur, 20 rmn, 12 gal, 3 arab-L, 1 xyl-D (www.megazyme.com, PMID: 16661590) => 30 L-arabinose + 120 D-Galactose + 620 D-Galacturonate + 200 L-Rhamnose + 10 aldehydo-D-xylose  (periplasm)

17. a-galactosidase (stachyose) (STYSGH), EC 3.2.1.22
   H2O + Stachyose <=> D-Galactose + Raffinose  (cytosol)
   Genes: ERR1204053.contigs.RAST.CDS.4520 or ERR1204053.contigs.RAST.CDS.1052 or ERR1204053.contigs.RAST.CDS.1889 or ERR1204053.contigs.RAST.CDS.4045 or ERR1204053.contigs.RAST.CDS.4689

18. Raffinose galactohydrolase (RAFGH), EC 3.2.1.22
   H2O + Raffinose => D-Galactose + Sucrose  (cytosol)
   Genes: ERR1204053.contigs.RAST.CDS.1052 or ERR1204053.contigs.RAST.CDS.1889 or ERR1204053.contigs.RAST.CDS.4045 or ERR1204053.contigs.RAST.CDS.4689 or ERR1204053.contigs.RAST.CDS.4520

19. sucrose hydrolyzing enzyme (SUCR), EC 3.2.1.26
   H2O + Sucrose => D-Fructose + D-glucose  (cytosol)

20. raffinose hydrolyzing enzyme (RAFH), EC 3.2.1.26
   H2O + Raffinose => D-Fructose + Melibiose  (cytosol)
   Genes: ERR1204053.contigs.RAST.CDS.2854

21. a-galactosidase (melibiose) (GALS3), EC 3.2.1.22
   H2O + Melibiose => D-Galactose + D-glucose  (cytosol)
   Genes: ERR1204053.contigs.RAST.CDS.4045 or ERR1204053.contigs.RAST.CDS.1052 or ERR1204053.contigs.RAST.CDS.1889 or ERR1204053.contigs.RAST.CDS.4689 or ERR1204053.contigs.RAST.CDS.4520

Genes: ERR1204053.contigs.RAST.CDS.4045, ERR1204053.contigs.RAST.CDS.1052, ERR1204053.contigs.RAST.CDS.1889, ERR1204053.contigs.RAST.CDS.4689, ERR1204053.contigs.RAST.CDS.4520, ERR1204053.contigs.RAST.CDS.2854